Protein biosynthesis > ribosome biogenesis > small ribosomal subunit (SSU) > SSU proteome > component RPS24
Aegilops tauschii, MapMan bin assignment (PLAZA 5.0)

Identifier: 17.1.3.1.25
Parent bin: Protein biosynthesis > ribosome biogenesis > small ribosomal subunit (SSU) > SSU proteome

Genes assigned to this bin (3):
- AET3Gv20678400
- AET6Gv20478800
- AET7Gv20908000
